Lipoprotein biosynthesis (signal peptide cleavage) in Neoluteolibacter luteus

Class: Protein modification. Proteins placed by automatic annotation (unreviewed entries).

Other members. Genes: lspA (HHL09_13985, A0A858RIW2)
